EMBL GEMs Mycobacterium lentiflavum CSUR P1491: Transport, extracellular
Organism: Mycobacterium lentiflavum CSUR P1491
27 reactions and 12 genes.
The model file names no subsystems; reactions are grouped by the subsystem or pathway that their identifiers have in BiGG, VMH, KEGG or MetaCyc, so a group may be only a fragment of its pathway.

- Acetaldehyde [extracellular space] <-> Acetaldehyde [cytosol]. Acetaldehyde reversible transport, spontaneous (no gene).
- L-Arginine [extracellular space] + H+ [extracellular space] -> L-Arginine [cytosol] + H+ [cytosol]. L arganine reversible transport via proton symport, encoded by WP_090600732.1.
- L-Arginine [extracellular space] <-> L-Arginine [cytosol]. ARGtiDF, encoded by WP_090603817.1.
- Butyrate (n-C4:0) [extracellular space] + H+ [extracellular space] <-> Butyrate (n-C4:0) [cytosol] + H+ [cytosol]. Butyrate transport via proton symport, reversible, no gene assigned.
- Benzoate [extracellular space] <-> Benzoate [cytosol]. Benzoate transport (diffusion), spontaneous (no gene).
- ATP [cytosol] + 2 Calcium [cytosol] + H2O [cytosol] -> ADP [cytosol] + Phosphate [cytosol] + 2 Calcium [extracellular space] + H+ [extracellular space]. CAATPS, encoded by WP_090598336.1.
- CO2 [extracellular space] <-> CO2 [cytosol]. CO2 transporter via diffusion, spontaneous (no gene).
- H+ [extracellular space] + D-Lactate [extracellular space] <-> H+ [cytosol] + D-Lactate [cytosol]. D lactate transport via proton symport, encoded by WP_090602756.1.
- Ethanolamine [extracellular space] <-> Ethanolamine [cytosol]. Ethanolamine transport via diffusion  extracellular, no gene assigned.
- Glycolate [extracellular space] + H+ [extracellular space] <-> Glycolate [cytosol] + H+ [cytosol]. Glycolate transport via proton symport, reversible, encoded by WP_090602756.1.
- Glycine [extracellular space] + H+ [extracellular space] <-> Glycine [cytosol] + H+ [cytosol]. Glycine reversible transport via proton symport, encoded by WP_090602675.1.
- H2O [extracellular space] <-> H2O [cytosol]. H2O transport via diffusion, spontaneous (no gene).
- Hydrogen sulfide [extracellular space] <-> Hydrogen sulfide [cytosol]. H2St, spontaneous (no gene).
- H+ [extracellular space] + Potassium [extracellular space] -> H+ [cytosol] + Potassium [cytosol]. Potassium reversible transport  via proton symport, encoded by WP_090601032.1.
- H+ [extracellular space] + Lactose [extracellular space] <-> H+ [cytosol] + Lactose [cytosol]. Lactose transport via proton symport, no gene assigned.
- H+ [extracellular space] + L-Lactate [extracellular space] <-> H+ [cytosol] + L-Lactate [cytosol]. L lactate reversible transport via proton symport, encoded by WP_090602463.1 or WP_090602756.1.
- L-Lysine [extracellular space] <-> L-Lysine [cytosol]. LYStiDF, encoded by WP_090603817.1.
- Sodium [cytosol] + H+ [extracellular space] -> H+ [cytosol] + Sodium [extracellular space]. Sodium proton antiporter  HNA is 11, encoded by WP_090601335.1 or WP_090602940.1 or WP_090603619.1.
- Ammonium [extracellular space] <-> Ammonium [cytosol]. Ammonia reversible transport, encoded by WP_090601154.1 (can also be spontaneous).
- Nitric oxide [extracellular space] <-> Nitric oxide [cytosol]. NO transport (diffusion), no gene assigned.
- O2 [extracellular space] <-> O2 [cytosol]. O2 transport  diffusion, spontaneous (no gene).
- Ornithine [extracellular space] <-> Ornithine [cytosol]. Ornithine transport via diffusion, encoded by WP_090603817.1.
- H+ [extracellular space] + Phosphate [extracellular space] <-> H+ [cytosol] + Phosphate [cytosol]. Phosphate reversible transport via symport, encoded by WP_090598221.1.
- H+ [extracellular space] + Pyruvate [extracellular space] <-> H+ [cytosol] + Pyruvate [cytosol]. Pyruvate transport in via proton symport, encoded by WP_090602463.1.
- Spermidine [cytosol] + H+ [extracellular space] -> H+ [cytosol] + Spermidine [extracellular space]. Spermidine transport out via proton antiport, no gene assigned.
- Sodium [extracellular space] + Thymidine [extracellular space] -> Sodium [cytosol] + Thymidine [cytosol]. Thymidine transport in via sodium symport, no gene assigned.
- H+ [extracellular space] + Xanthosine [extracellular space] <-> H+ [cytosol] + Xanthosine [cytosol]. Xanthosine transport in via proton symport, no gene assigned.